# Inositol phosphate metabolism - Oxynema acuminatum
KEGG pathway oac00562
Organism: Oxynema acuminatum (Prokaryotes > Bacteria > Cyanobacteriota > Oxynema)
Genes are placed on KEGG's reference pathway by orthology. The organism may not use every step.
Class: Metabolism > Carbohydrate metabolism

Reactions:
  1D-myo-Inositol 3-phosphate => myo-Inositol. 1D-myo-Inositol 3-phosphate + H2O <=> myo-Inositol + Orthophosphate (R01187, EC 3.1.3.25). Catalysed by myo-inositol-1(or 4)-monophosphatase: Oscil6304_1353, Oscil6304_2121.
  Inositol 1-phosphate => myo-Inositol. Inositol 1-phosphate + H2O <=> myo-Inositol + Orthophosphate (R01185, EC 3.1.3.25). Catalysed by myo-inositol-1(or 4)-monophosphatase: Oscil6304_1353, Oscil6304_2121.
  2,4,6/3,5-Pentahydroxycyclohexanone <=> 3D-3,5/4-Trihydroxycyclohexane-1,2-dione. 2,4,6/3,5-Pentahydroxycyclohexanone <=> 3D-3,5/4-Trihydroxycyclohexane-1,2-dione + H2O (R02782, EC 4.2.1.44). Catalysed by inosose dehydratase: Oscil6304_5531.
  Glycerone phosphate => D-Glyceraldehyde 3-phosphate. D-Glyceraldehyde 3-phosphate <=> Glycerone phosphate (R01015, EC 5.3.1.1). Catalysed by triosephosphate isomerase (TIM): Oscil6304_3056.
  myo-Inositol 4-phosphate => myo-Inositol. myo-Inositol 4-phosphate + H2O <=> myo-Inositol + Orthophosphate (R01186, EC 3.1.3.25). Catalysed by myo-inositol-1(or 4)-monophosphatase: Oscil6304_1353, Oscil6304_2121.
  D-Glucose 6-phosphate <=> 1D-myo-Inositol 3-phosphate (R07324, EC 5.5.1.4). Catalysed by myo-inositol-1-phosphate synthase: Oscil6304_4940.
